Organism: Micromonospora krabiensis. Proteins placed by automatic annotation (unreviewed entries).

Sub-pathway: L-valine from pyruvate
Step 1 of 4: acetolactate synthase (EC 2.2.1.6). Genes: GA0070620_2961 (A0A1C3N4E0), GA0070620_2962 (A0A1C3N4F5)
  2 pyruvate + H(+) = (2S)-2-acetolactate + CO2 [RHEA:25249]
Step 2 of 4: ketol-acid reductoisomerase (NADP(+)) (EC 1.1.1.86); ketol-acid reductoisomerase [NAD(P)(+)] (EC 1.1.1.383). Genes: ilvC (GA0070620_2960, A0A1C3N4E6)
  (2R)-2,3-dihydroxy-3-methylbutanoate + NADP(+) = (2S)-2-acetolactate + NADPH + H(+) [RHEA:22068]
  (2R,3R)-2,3-dihydroxy-3-methylpentanoate + NADP(+) = (S)-2-ethyl-2-hydroxy-3-oxobutanoate + NADPH + H(+) [RHEA:13493]
Step 3 of 4: dihydroxy-acid dehydratase (EC 4.2.1.9). Genes: ilvD (GA0070620_2964, A0A1C3N4E2)
  (2R,3R)-2,3-dihydroxy-3-methylpentanoate = (S)-3-methyl-2-oxopentanoate + H2O [RHEA:27694]
  (2R)-2,3-dihydroxy-3-methylbutanoate = 3-methyl-2-oxobutanoate + H2O [RHEA:24809]
Step 4 of 4: branched-chain-amino-acid transaminase (EC 2.6.1.42). Genes: GA0070620_2955 (A0A1C3N4E4)
  L-valine + 2-oxoglutarate = 3-methyl-2-oxobutanoate + L-glutamate [RHEA:24813]
  L-leucine + 2-oxoglutarate = 4-methyl-2-oxopentanoate + L-glutamate [RHEA:18321]
  L-isoleucine + 2-oxoglutarate = (S)-3-methyl-2-oxopentanoate + L-glutamate [RHEA:24801]

Pathway: L-valine biosynthesis (amino-acid biosynthesis) in Micromonospora krabiensis.
